Biosynthesis of unsaturated fatty acids - Candidatus Bandiella euplotis
KEGG pathway bwf01040
Organism: Candidatus Bandiella euplotis (Prokaryotes > Bacteria > Alphaproteobacteria > Bandiella)
The steps and any description are KEGG's general ones. This genome's genes are matched to them by orthology.
Only part of this genome's gene assignments is listed here.
Class: Metabolism > Lipid metabolism

Reactions:
- Stearoyl-CoA => Oleoyl-CoA. Stearoyl-CoA + 2 Ferrocytochrome b5 + Oxygen + 2 H+ <=> Oleoyl-CoA + 2 Ferricytochrome b5 + 2 H2O (R02222, EC 1.14.19.1). Catalysed by stearoyl-CoA desaturase (Delta-9 desaturase): Bandiella_00006.
- Palmitoyl-CoA => Palmitoleoyl-CoA. Palmitoyl-CoA + 2 Ferrocytochrome b5 + Oxygen + 2 H+ <=> Palmitoleoyl-CoA + 2 Ferricytochrome b5 + 2 H2O (R12173, EC 1.14.19.1). Catalysed by stearoyl-CoA desaturase (Delta-9 desaturase): Bandiella_00006.
